IMP biosynthesis via de novo pathway in Hoeflea phototrophica DFL-43

Class: Purine metabolism. Proteins placed by automatic annotation (unreviewed entries).

Sub-pathway: IMP from 5-formamido-1-(5-phospho-D-ribosyl)imidazole-4-carboxamide
Step 1 of 1: IMP cyclohydrolase (EC 3.5.4.10); phosphoribosylaminoimidazolecarboxamide formyltransferase (EC 2.1.2.3). Genes: purH (HPDFL43_18587, A9CUL8)
  IMP + H2O = 5-formamido-1-(5-phospho-D-ribosyl)imidazole-4-carboxamide [RHEA:18445]
  (6R)-10-formyltetrahydrofolate + 5-amino-1-(5-phospho-beta-D-ribosyl)imidazole-4-carboxamide = 5-formamido-1-(5-phospho-D-ribosyl)imidazole-4-carboxamide + (6S)-5,6,7,8-tetrahydrofolate [RHEA:22192]

Sub-pathway: N(1)-(5-phospho-D-ribosyl)glycinamide from 5-phospho-alpha-D-ribose 1-diphosphate
Step 1 of 2: amidophosphoribosyltransferase (EC 2.4.2.14). Genes: purF (HPDFL43_11666, A9DB67)
  5-phospho-beta-D-ribosylamine + L-glutamate + diphosphate = 5-phospho-alpha-D-ribose 1-diphosphate + L-glutamine + H2O [RHEA:14905]
Step 2 of 2: phosphoribosylamine--glycine ligase (EC 6.3.4.13). Genes: purD (HPDFL43_03309, A9DDN8)
  5-phospho-beta-D-ribosylamine + glycine + ATP = N(1)-(5-phospho-beta-D-ribosyl)glycinamide + ADP + phosphate + H(+) [RHEA:17453]

Sub-pathway: N(2)-formyl-N(1)-(5-phospho-D-ribosyl)glycinamide from N(1)-(5-phospho-D-ribosyl)glycinamide (10-formyl THF route)
Step 1 of 1: phosphoribosylglycinamide formyltransferase 1 (EC 2.1.2.2). Genes: purN (HPDFL43_05375, A9D4C9)
  N(1)-(5-phospho-beta-D-ribosyl)glycinamide + (6R)-10-formyltetrahydrofolate = N(2)-formyl-N(1)-(5-phospho-beta-D-ribosyl)glycinamide + (6S)-5,6,7,8-tetrahydrofolate + H(+) [RHEA:15053]

Sub-pathway: 5-amino-1-(5-phospho-D-ribosyl)imidazole from N(2)-formyl-N(1)-(5-phospho-D-ribosyl)glycinamide
Step 1 of 2: phosphoribosylformylglycinamidine synthase (EC 6.3.5.3). Genes: purS (HPDFL43_09462, A9D6A4), purL (HPDFL43_09487, A9D6B3)
  N(2)-formyl-N(1)-(5-phospho-beta-D-ribosyl)glycinamide + L-glutamine + ATP + H2O = 2-formamido-N(1)-(5-O-phospho-beta-D-ribosyl)acetamidine + L-glutamate + ADP + phosphate + H(+) [RHEA:17129]
Step 1 of 2: phosphoribosylformylglycinamidine synthase (EC 6.3.5.3); glutaminase (EC 3.5.1.2). Genes: purQ (HPDFL43_09467, A9D6A6)
  N(2)-formyl-N(1)-(5-phospho-beta-D-ribosyl)glycinamide + L-glutamine + ATP + H2O = 2-formamido-N(1)-(5-O-phospho-beta-D-ribosyl)acetamidine + L-glutamate + ADP + phosphate + H(+) [RHEA:17129]
  L-glutamine + H2O = L-glutamate + NH4(+) [RHEA:15889]
Step 2 of 2: phosphoribosylformylglycinamidine cyclo-ligase (EC 6.3.3.1). Genes: purM (HPDFL43_05380, A9D4D2)
  2-formamido-N(1)-(5-O-phospho-beta-D-ribosyl)acetamidine + ATP = 5-amino-1-(5-phospho-beta-D-ribosyl)imidazole + ADP + phosphate + H(+) [RHEA:23032]

Sub-pathway: 5-amino-1-(5-phospho-D-ribosyl)imidazole-4-carboxylate from 5-amino-1-(5-phospho-D-ribosyl)imidazole (N5-CAIR route)
Step 1 of 2: 5-(carboxyamino)imidazole ribonucleotide synthase (EC 6.3.4.18). Genes: purK (HPDFL43_15537, A9D1E2)
  5-amino-1-(5-phospho-beta-D-ribosyl)imidazole + hydrogencarbonate + ATP = 5-carboxyamino-1-(5-phospho-D-ribosyl)imidazole + ADP + phosphate + 2 H(+) [RHEA:19317]
Step 2 of 2: 5-(carboxyamino)imidazole ribonucleotide mutase (EC 5.4.99.18). Genes: purE (HPDFL43_15532, A9D1E0)
  5-carboxyamino-1-(5-phospho-D-ribosyl)imidazole + H(+) = 5-amino-1-(5-phospho-D-ribosyl)imidazole-4-carboxylate [RHEA:13193]

Sub-pathway: 5-amino-1-(5-phospho-D-ribosyl)imidazole-4-carboxamide from 5-amino-1-(5-phospho-D-ribosyl)imidazole-4-carboxylate
Step 1 of 2: phosphoribosylaminoimidazolesuccinocarboxamide synthase (EC 6.3.2.6). Genes: purC (HPDFL43_09457, A9D6A2)
  5-amino-1-(5-phospho-D-ribosyl)imidazole-4-carboxylate + L-aspartate + ATP = (2S)-2-[5-amino-1-(5-phospho-beta-D-ribosyl)imidazole-4-carboxamido]succinate + ADP + phosphate + 2 H(+) [RHEA:22628]
Step 2 of 2: adenylosuccinate lyase (EC 4.3.2.2). Genes: HPDFL43_09427 (A9D691)
  N(6)-(1,2-dicarboxyethyl)-AMP = fumarate + AMP [RHEA:16853]
  (2S)-2-[5-amino-1-(5-phospho-beta-D-ribosyl)imidazole-4-carboxamido]succinate = 5-amino-1-(5-phospho-beta-D-ribosyl)imidazole-4-carboxamide + fumarate [RHEA:23920]

Sub-pathway: formate from 10-formyl-5,6,7,8-tetrahydrofolate
Step 1 of 1: formyltetrahydrofolate deformylase (EC 3.5.1.10). Genes: purU (HPDFL43_21287, A9DGS3)
  (6R)-10-formyltetrahydrofolate + H2O = (6S)-5,6,7,8-tetrahydrofolate + formate + H(+) [RHEA:19833]
